Cationic antimicrobial peptide (CAMP) resistance - Halobacterium hubeiense
KEGG pathway hhb01503
Organism: Halobacterium hubeiense (Prokaryotes > Archaea > Methanobacteriota > Halobacterium)
The steps and any description are KEGG's general ones. This genome's genes are matched to them by orthology.
Class: Human Diseases > Drug resistance: antimicrobial

Interactions and regulation (reference wiring, genes placed by orthology)
* Key: -> activation, -| inhibition, => induced expression, =| repressed expression, --- binding, -+- dissociation, ..> indirect effect, -/- lost interaction, ... state change.
* Hhub_1912 [cpxR] => ppiA

Genes
* Hhub_1912: receiver box response regulator [K07662]
* ppiA (Hhub_3247): CYPL-type peptidylprolyl isomerase [K03767; EC 5.2.1.8]
